L-valine biosynthesis in Luteimonas aestuarii

Class: Amino-acid biosynthesis. Proteins placed by automatic annotation (unreviewed entries).

Sub-pathway: L-valine from pyruvate
Step 1 of 4: acetolactate synthase (EC 2.2.1.6). Genes: E2F46_12460 (A0A4R5TKW4)
  2 pyruvate + H(+) = (2S)-2-acetolactate + CO2 [RHEA:25249]
Step 2 of 4: ketol-acid reductoisomerase (NADP(+)) (EC 1.1.1.86); ketol-acid reductoisomerase [NAD(P)(+)] (EC 1.1.1.383). Genes: ilvC (E2F46_12455, A0A4R5TSA9)
  (2R)-2,3-dihydroxy-3-methylbutanoate + NADP(+) = (2S)-2-acetolactate + NADPH + H(+) [RHEA:22068]
  (2R,3R)-2,3-dihydroxy-3-methylpentanoate + NADP(+) = (S)-2-ethyl-2-hydroxy-3-oxobutanoate + NADPH + H(+) [RHEA:13493]
Step 3 of 4: dihydroxy-acid dehydratase (EC 4.2.1.9). Genes: ilvD (E2F46_03545, A0A4R5U123)
  (2R)-2,3-dihydroxy-3-methylbutanoate = 3-methyl-2-oxobutanoate + H2O [RHEA:24809]
  (2R,3R)-2,3-dihydroxy-3-methylpentanoate = (S)-3-methyl-2-oxopentanoate + H2O [RHEA:27694]
Step 3 of 4: dihydroxy-acid dehydratase (EC 4.2.1.9). Genes: ilvD (E2F46_12450, A0A4R5TKD3)
  (2R,3R)-2,3-dihydroxy-3-methylpentanoate = (S)-3-methyl-2-oxopentanoate + H2O [RHEA:27694]
  (2R)-2,3-dihydroxy-3-methylbutanoate = 3-methyl-2-oxobutanoate + H2O [RHEA:24809]
Step 4 of 4: branched-chain-amino-acid transaminase (EC 2.6.1.42). Genes: ilvE (E2F46_03935, A0A4R5U179)
  L-isoleucine + 2-oxoglutarate = (S)-3-methyl-2-oxopentanoate + L-glutamate [RHEA:24801]
  L-leucine + 2-oxoglutarate = 4-methyl-2-oxopentanoate + L-glutamate [RHEA:18321]
  L-valine + 2-oxoglutarate = 3-methyl-2-oxobutanoate + L-glutamate [RHEA:24813]
